Organism: Granulicella aggregans. Proteins placed by automatic annotation (unreviewed entries).

Sub-pathway: chorismate from D-erythrose 4-phosphate and phosphoenolpyruvate
Step 1 of 7: 3-deoxy-7-phosphoheptulonate synthase (EC 2.5.1.54). Genes: HDF16_001353 (A0A7W7ZBE2)
  D-erythrose 4-phosphate + phosphoenolpyruvate + H2O = 7-phospho-2-dehydro-3-deoxy-D-arabino-heptonate + phosphate [RHEA:14717]
Step 2 of 7: 3-dehydroquinate synthase (EC 4.2.3.4). Genes: aroB (HDF16_000440, A0A7W8E1Y2)
  7-phospho-2-dehydro-3-deoxy-D-arabino-heptonate = 3-dehydroquinate + phosphate [RHEA:21968]
Step 3 of 7: 3-dehydroquinate dehydratase (EC 4.2.1.10); shikimate dehydrogenase (NADP(+)) (EC 1.1.1.25). Genes: aroD (HDF16_000417, A0A7W7Z9F0)
  3-dehydroquinate = 3-dehydroshikimate + H2O [RHEA:21096]
  shikimate + NADP(+) = 3-dehydroshikimate + NADPH + H(+) [RHEA:17737]
Step 5 of 7: shikimate kinase (EC 2.7.1.71). Genes: aroK (HDF16_000344, A0A7W7Z9C1)
  shikimate + ATP = 3-phosphoshikimate + ADP + H(+) [RHEA:13121]
Step 6 of 7: 3-phosphoshikimate 1-carboxyvinyltransferase (EC 2.5.1.19). Genes: aroA (HDF16_004542, A0A7W7ZH71)
  3-phosphoshikimate + phosphoenolpyruvate = 5-O-(1-carboxyvinyl)-3-phosphoshikimate + phosphate [RHEA:21256]
Step 7 of 7: chorismate synthase (EC 4.2.3.5). Genes: aroC (HDF16_000448, A0A7W7Z9E8)
  5-O-(1-carboxyvinyl)-3-phosphoshikimate = chorismate + phosphate [RHEA:21020]

Pathway: chorismate biosynthesis (metabolic intermediate biosynthesis) in Granulicella aggregans.
